A KEGG organism pathway
Organism: Endozoicomonas euniceicola (Prokaryotes > Bacteria > other Gammaproteobacteria > Endozoicomonas)
Genes are placed on KEGG's reference pathway by orthology. The organism may not use every step.

Reaction sequence 1:
(1) Phosphoenolpyruvate + CO2 => Oxaloacetate. Orthophosphate + Oxaloacetate <=> H2O + Phosphoenolpyruvate + CO2 (R00345, EC 4.1.1.31). Catalysed by phosphoenolpyruvate carboxylase: ppc (NX720_16930).
(2) Oxaloacetate => (S)-Malate. (S)-Malate + NAD+ <=> Oxaloacetate + NADH + H+ (R00342, EC 1.1.1.37). Catalysed by malate dehydrogenase: NX720_13815.

Reaction sequence 2 (genes listed for only part of it):
(1) CO2 + D-Ribulose 1,5-bisphosphate => 3-Phospho-D-glycerate. Reaction R00024. No gene is listed for this step.
(2) 3-Phospho-D-glycerate => 3-Phospho-D-glyceroyl phosphate. ATP + 3-Phospho-D-glycerate <=> ADP + 3-Phospho-D-glyceroyl phosphate (R01512, EC 2.7.2.3). Catalysed by phosphoglycerate kinase: NX720_09255.
(3) 3-Phospho-D-glyceroyl phosphate => D-Glyceraldehyde 3-phosphate. D-Glyceraldehyde 3-phosphate + Orthophosphate + NAD+ <=> 3-Phospho-D-glyceroyl phosphate + NADH + H+ (R01061, EC 1.2.1.12). Catalysed by glyceraldehyde 3-phosphate dehydrogenase (phosphorylating): gap (NX720_19300), NX720_23730.
(4) D-Glyceraldehyde 3-phosphate <=> Glycerone phosphate (R01015, EC 5.3.1.1). Catalysed by triosephosphate isomerase (TIM): tpiA (NX720_14915).
(5) D-Glyceraldehyde 3-phosphate + Glycerone phosphate => D-Fructose 1,6-bisphosphate. D-Fructose 1,6-bisphosphate <=> Glycerone phosphate + D-Glyceraldehyde 3-phosphate (R01068, EC 4.1.2.13). Catalysed by fructose-bisphosphate aldolase, class II: fba (NX720_19205), fba (NX720_19215).
(6) D-Fructose 1,6-bisphosphate => D-Fructose 6-phosphate. D-Fructose 1,6-bisphosphate + H2O <=> D-Fructose 6-phosphate + Orthophosphate (R00762, EC 3.1.3.11). Catalysed by fructose-1,6-bisphosphatase II: glpX (NX720_13265).
(7) D-Fructose 6-phosphate + D-Glyceraldehyde 3-phosphate <=> D-Erythrose 4-phosphate + D-Xylulose 5-phosphate (R01067, EC 2.2.1.1). Catalysed by transketolase: tkt (NX720_09040).
(8) D-Erythrose 4-phosphate + Glycerone phosphate => Sedoheptulose 1,7-bisphosphate. Sedoheptulose 1,7-bisphosphate <=> Glycerone phosphate + D-Erythrose 4-phosphate (R01829, EC 4.1.2.13). Catalysed by fructose-bisphosphate aldolase, class II: fba.
(9) From the product of step 7: D-Erythrose 4-phosphate + D-Fructose 6-phosphate => Sedoheptulose 7-phosphate + D-Glyceraldehyde 3-phosphate. Sedoheptulose 7-phosphate + D-Glyceraldehyde 3-phosphate <=> D-Erythrose 4-phosphate + D-Fructose 6-phosphate (R08575, EC 2.2.1.2). Catalysed by transaldolase: tal (NX720_13100).
(10) From the product of step 8: Sedoheptulose 1,7-bisphosphate => Sedoheptulose 7-phosphate. Reaction R01845. No gene is listed for this step.
(11) Sedoheptulose 7-phosphate + D-Glyceraldehyde 3-phosphate <=> D-Ribose 5-phosphate + D-Xylulose 5-phosphate (R01641, EC 2.2.1.1). Catalysed by transketolase: tkt.
(12) D-Ribose 5-phosphate <=> D-Ribulose 5-phosphate (R01056, EC 5.3.1.6). Catalysed by ribose 5-phosphate isomerase A: rpiA (NX720_06655).
(13) From the product of step 11: D-Xylulose 5-phosphate => D-Ribulose 5-phosphate. D-Ribulose 5-phosphate <=> D-Xylulose 5-phosphate (R01529, EC 5.1.3.1). Catalysed by ribulose-phosphate 3-epimerase: rpe (NX720_19035).
(14) D-Ribulose 5-phosphate => D-Ribulose 1,5-bisphosphate. Reaction R01523. No gene is listed for this step.

Further reactions:
  Oxaloacetate => Phosphoenolpyruvate. ATP + Oxaloacetate <=> ADP + Phosphoenolpyruvate + CO2 (R00341, EC 4.1.1.49). Catalysed by phosphoenolpyruvate carboxykinase (ATP): pckA (NX720_08950).
  (S)-Malate <=> Pyruvate + CO2. (S)-Malate + NADP+ <=> Pyruvate + CO2 + NADPH + H+ (R00216, EC 1.1.1.40). Catalysed by malate dehydrogenase (oxaloacetate-decarboxylating)(NADP+): NX720_17500.

The pathway described above: Carbon fixation in photosynthetic organisms - Endozoicomonas euniceicola
KEGG pathway eei00710
Class: Metabolism > Energy metabolism

Modules complete in this genome:
  CAM (Crassulacean acid metabolism), dark (M00168)
